Organism: Brassica oleracea

Inferred computationally, by protein orthology, from the curated rice pathway; names of forms and residue numbers follow that pathway's proteins.

Steps, following the curated links (steps without a link are placed after those that make their inputs):

(1) Fungal recognition by LYP6 step 3: activation of Rac1
GTP [cytosol] + Rac1GTPase:GDP [plasma membrane] => GDP [cytosol] + Rac1GTPase:GTP [plasma membrane]
Catalyst: chitin:LYP6:phospho-CERK1:RacGEF1 [plasma membrane], guanyl-nucleotide exchange factor activity
Where:
  Rac1GTPase:GDP = complex of RAC1 (LOC106304860), GDP
  Rac1GTPase:GTP = complex of RAC1 (LOC106304860)
  chitin:LYP6:phospho-CERK1:RacGEF1 = complex of chitin:LYP6, phospho-phosphorylated-CERK1 (LOC106343547), Ghost homologue of RacGEF1
  chitin:LYP6 = complex of Ghost homologue of LYP6, chitin (from fungal pathogen)
  chitin (from fungal pathogen) = complex of GlcNAc
  GlcNAc = aldehydo-N-acetyl-D-glucosamine
  phospho-phosphorylated-CERK1 (LOC106343547): with phosphorylated residue
Next: step 7

(2) Fungal recognition by LYP4 step 3: activation of Rac1
GTP [cytosol] + Rac1GTPase:GDP [plasma membrane] => GDP [cytosol] + Rac1GTPase:GTP [plasma membrane]
Catalyst: chitin:LYP4:phospho-CERK1:RacGEF1 [plasma membrane], guanyl-nucleotide exchange factor activity
Where:
  chitin:LYP4:phospho-CERK1:RacGEF1 = complex of chitin:LYP4, phospho-phosphorylated-CERK1 (LOC106343547), Ghost homologue of RacGEF1
  chitin:LYP4 = complex of Ghost homologue of LYP4, chitin (from fungal pathogen)
Next: step 7

(3) Fungal recognition Step 3: activation of Rac1 by Chitin: CEBiP:-phospho-CERK1:RacGEF1
GTP [cytosol] + 2 Rac1GTPase:GDP [plasma membrane] => GDP [cytosol] + Rac1GTPase:GTP [plasma membrane]
Catalyst: Chitin:CEBiP:PhosCERK1:RacGEF1 [plasma membrane], guanyl-nucleotide exchange factor activity
Where:
  Chitin:CEBiP:PhosCERK1:RacGEF1 = complex of Ghost homologue of RacGEF1, phospho-phosphorylated-CERK1 (LOC106343547), 2xCEBiP:Chitin
  2xCEBiP:Chitin = complex of 2 Ghost homologue of CEBiP, chitin (from fungal pathogen)
Next: step 7

(4) Bacterial pathogen recognition by LYP4 step 3: activation of Rac1
GTP [cytosol] + Rac1GTPase:GDP [plasma membrane] => GDP [cytosol] + Rac1GTPase:GTP [plasma membrane]
Catalyst: peptidoglycan:LYP4:Phospho-CERK1:RacGEF1: [plasma membrane], guanyl-nucleotide exchange factor activity
Where:
  peptidoglycan:LYP4:Phospho-CERK1:RacGEF1: = complex of peptidoglycan:LYP4, phospho-phosphorylated-CERK1 (LOC106343547), Ghost homologue of RacGEF1
  peptidoglycan:LYP4 = complex of Ghost homologue of LYP4, Peptidoglycan (from bacterial pathogen)
  Peptidoglycan (from bacterial pathogen) = complex of peptidoglycan
  peptidoglycan (as a complex) = complex of peptidoglycan
Next: step 7

(5) dephosphorylation of Rac1:GTP
GDP [cytosol] + Rac1GTPase:GTP [plasma membrane] => GTP [cytosol] + Rac1GTPase:GDP [plasma membrane]
Activated by: Homologues of SPIN6 [nucleoplasm]
Where:
  Homologues of SPIN6 = any of LOC106327356, LOC106318686, LOC106318068

(6) Bacterial recognition by LYP6 step3:activation of Rac1 by LYP6:phospho-CERK1:RacGEF1
GTP [cytosol] + Rac1GTPase:GDP [plasma membrane] => GDP [cytosol] + Rac1GTPase:GTP [plasma membrane]
Catalyst: peptidoglycan:LYP6:phospho-CERK1:RacGEF1: [plasma membrane], GTP-dependent protein kinase activity (EC 2.7.11)
Where:
  peptidoglycan:LYP6:phospho-CERK1:RacGEF1: = complex of peptidoglycan:LYP6, phospho-phosphorylated-CERK1 (LOC106343547), Ghost homologue of RacGEF1
  peptidoglycan:LYP6 = complex of Ghost homologue of LYP6, Peptidoglycan (from bacterial pathogen)
Next: step 7

(7) RBOHB generate superoxide in plasma membrane in response to biotic stress
O2 + NADPH => NADP+ + H+ + O2.-
Takes place in: cytosol
Catalyst: Homologues of phosphorylated-RBOHB [plasma membrane], oxidoreductase activity, acting on NAD(P)H (EC 1.6)
Where:
  O2.- = superoxide
  Homologues of phosphorylated-RBOHB = any of phospho-phosphorylated-RBOHB (LOC106311870), phospho-phosphorylated-RBOHB (Bo01234s020)
  phospho-phosphorylated-RBOHB (LOC106311870): with phosphorylated residue
  phospho-phosphorylated-RBOHB (Bo01234s020): with phosphorylated residue

(8) phosphorylation of SPL11
Homologues of SPL11 => Homologues of phosphorylated-SPL11
Takes place in: nucleoplasm
Catalyst: Homologues of SPIN6, protein kinase activity
Where:
  Homologues of SPL11 = any of SPL11 (LOC106335440), SPL11 (LOC106343004), SPL11 (LOC106310349)
  Homologues of phosphorylated-SPL11 = any of phospho-phosphorylated-SPL11 (LOC106335440), phospho-phosphorylated-SPL11 (LOC106343004), phospho-phosphorylated-SPL11 (LOC106310349)
  phospho-phosphorylated-SPL11 (LOC106335440): with phosphorylated residue
  phospho-phosphorylated-SPL11 (LOC106343004): with phosphorylated residue
  phospho-phosphorylated-SPL11 (LOC106310349): with phosphorylated residue

(9) ubiquitination of SPIN6
Homologues of SPIN6 => Homologues of SPIN6 ubi
Takes place in: nucleoplasm
Catalyst: Homologues of phosphorylated-SPL11, ubiquitin-ubiquitin ligase activity
Where:
  Homologues of SPIN6 ubi = any of LOC106327356 {ubiquitinylated lysine}, LOC106318686 {ubiquitinylated lysine}, LOC106318068 {ubiquitinylated lysine}

(10) ubiquitination of SDS2
Homologues of phosphorylated-SDS2 [plasma membrane] => Homologues of ubiquitinated-SDS2 [cytosol]
Catalyst: Homologues of phosphorylated-SPL11 [plasma membrane], ubiquitin protein ligase activity
Where:
  Homologues of phosphorylated-SDS2 = any of phospho-phosphorylated-SDS2 (LOC106318023), phospho-phosphorylated-SDS2 (LOC106309444), phospho-phosphorylated-SDS2 (LOC106309468), phospho-phosphorylated-SDS2 (LOC106292449), phospho-phosphorylated-SDS2 (Bo4g098640), phospho-phosphorylated-SDS2 (LOC106292448), phospho-phosphorylated-SDS2 (LOC106335070), phospho-phosphorylated-SDS2 (LOC106309447), phospho-phosphorylated-SDS2 (Bo01628s010), phospho-phosphorylated-SDS2 (LOC106309470), phospho-phosphorylated-SDS2 (LOC106323952), phospho-phosphorylated-SDS2 (LOC106292446)
  phospho-phosphorylated-SDS2 (LOC106318023): with phosphorylated residue
  phospho-phosphorylated-SDS2 (LOC106309444): with phosphorylated residue
  phospho-phosphorylated-SDS2 (LOC106309468): with phosphorylated residue
  phospho-phosphorylated-SDS2 (LOC106292449): with phosphorylated residue
  phospho-phosphorylated-SDS2 (Bo4g098640): with phosphorylated residue
  phospho-phosphorylated-SDS2 (LOC106292448): with phosphorylated residue
  phospho-phosphorylated-SDS2 (LOC106335070): with phosphorylated residue
  phospho-phosphorylated-SDS2 (LOC106309447): with phosphorylated residue
  phospho-phosphorylated-SDS2 (Bo01628s010): with phosphorylated residue
  phospho-phosphorylated-SDS2 (LOC106309470): with phosphorylated residue
  phospho-phosphorylated-SDS2 (LOC106323952): with phosphorylated residue
  phospho-phosphorylated-SDS2 (LOC106292446): with phosphorylated residue
  Homologues of ubiquitinated-SDS2 = any of ubiquitinated-SDS2 (LOC106318023), ubiquitinated-SDS2 (LOC106309444), ubiquitinated-SDS2 (LOC106309468), ubiquitinated-SDS2 (LOC106292449), ubiquitinated-SDS2 (Bo4g098640), ubiquitinated-SDS2 (LOC106292448), ubiquitinated-SDS2 (LOC106335070), ubiquitinated-SDS2 (LOC106309447), ubiquitinated-SDS2 (Bo01628s010), ubiquitinated-SDS2 (LOC106309470), ubiquitinated-SDS2 (LOC106323952), ubiquitinated-SDS2 (LOC106292446)
  ubiquitinated-SDS2 (LOC106318023): with ubiquitinylated lysine
  ubiquitinated-SDS2 (LOC106309444): with ubiquitinylated lysine
  ubiquitinated-SDS2 (LOC106309468): with ubiquitinylated lysine
  ubiquitinated-SDS2 (LOC106292449): with ubiquitinylated lysine
  ubiquitinated-SDS2 (Bo4g098640): with ubiquitinylated lysine
  ubiquitinated-SDS2 (LOC106292448): with ubiquitinylated lysine
  ubiquitinated-SDS2 (LOC106335070): with ubiquitinylated lysine
  ubiquitinated-SDS2 (LOC106309447): with ubiquitinylated lysine
  ubiquitinated-SDS2 (Bo01628s010): with ubiquitinylated lysine
  ubiquitinated-SDS2 (LOC106309470): with ubiquitinylated lysine
  ubiquitinated-SDS2 (LOC106323952): with ubiquitinylated lysine
  ubiquitinated-SDS2 (LOC106292446): with ubiquitinylated lysine

(11) phosphorylation of RLCK176
Homologues of RLCK176 => Homologues of phosphorylated-RLCK176
Takes place in: cytosol
Catalyst: Homologues of phosphorylated-SDS2 [plasma membrane], protein kinase activity
Where:
  Homologues of RLCK176 = any of RLCK176 (LOC106343293), RLCK176 (LOC106332861), RLCK176 (LOC106342182), RLCK176 (LOC106312811), RLCK176 (LOC106341877)
  Homologues of phosphorylated-RLCK176 = any of phospho-phosphorylated-RLCK176 (LOC106343293), phospho-phosphorylated-RLCK176 (LOC106332861), phospho-phosphorylated-RLCK176 (LOC106342182), phospho-phosphorylated-RLCK176 (LOC106312811), phospho-phosphorylated-RLCK176 (LOC106341877)
  phospho-phosphorylated-RLCK176 (LOC106343293): with phosphorylated residue
  phospho-phosphorylated-RLCK176 (LOC106332861): with phosphorylated residue
  phospho-phosphorylated-RLCK176 (LOC106342182): with phosphorylated residue
  phospho-phosphorylated-RLCK176 (LOC106312811): with phosphorylated residue
  phospho-phosphorylated-RLCK176 (LOC106341877): with phosphorylated residue

(12) phosphorylation of RBOHB by SDS2 complex
Homologues of RBOHB => Homologues of phosphorylated-RBOHB
Takes place in: plasma membrane
Catalyst: Homologues of phosphorylated-RLCK176 [cytosol], protein kinase activity
Where:
  Homologues of RBOHB = any of RBOHB (LOC106311870), RBOHB (Bo01234s020)

(13) Superoxide dismutase cytosol
H+ + O2.- => O2 + H2O2
Takes place in: cytosol
Catalyst: LOC106344020, superoxide dismutase copper chaperone activity
Follows, from another pathway: RBOHs generate superoxide from oxygen in plasma membrane
Leads on, in another pathway, to: Catalase cytosol

Genes (28): Bo01234s020, Bo01628s010, Bo4g098640, LOC106292446, LOC106292448, LOC106292449, LOC106304860, LOC106309444, LOC106309447, LOC106309468, LOC106309470, LOC106310349, LOC106311870, LOC106312811, LOC106318023, LOC106318068, LOC106318686, LOC106323952, LOC106327356, LOC106332861, LOC106335070, LOC106335440, LOC106341877, LOC106342182, LOC106343004, LOC106343293, LOC106343547, LOC106344020

These steps make up the pathway: Recognition of fungal and bacterial pathogens and immunity response
Plant Reactome R-BOL-9611432; GO: response to stress (GO:0006950)

Parent pathway: Responses to stimuli: biotic stimuli and stresses